Glutathione metabolism - Aedoeadaptatus ivorii
KEGG pathway piv00480
Organism: Aedoeadaptatus ivorii (Prokaryotes > Bacteria > other Bacillota > Aedoeadaptatus)
Projected from a reference pathway through KEGG orthologs, so not all of it need apply to this organism.
Class: Metabolism > Metabolism of other amino acids

Reactions:
* NADPH + Glutathione disulfide => NADP+ + Glutathione. 2 Glutathione + NADP+ <=> Glutathione disulfide + NADPH + H+ (R00115, EC 1.8.1.7). Catalysed by glutathione reductase (NADPH): gor (NCTC13079_01351).
* Glutathione => Glutathione disulfide. Hydrogen peroxide + 2 Glutathione <=> Glutathione disulfide + 2 H2O (R00274, EC 1.11.1.9). Catalysed by glutathione peroxidase: bsaA (NCTC13079_00670).
* Glutathione => Cys-Gly + L-Glutamate. Glutathione + H2O <=> Cys-Gly + L-Glutamate (R00494, EC 3.4.19.13). Catalysed by gamma-glutamyltranspeptidase / glutathione hydrolase: ywrD (NCTC13079_00417).
* Cys-Gly => Glycine + L-Cysteine. Cys-Gly + H2O <=> L-Cysteine + Glycine (R00899, EC 3.4.13.-). Catalysed by dipeptidase D: pepD (NCTC13079_00705).
* Glutathione + L-Amino acid => (5-L-Glutamyl)-L-amino acid + Cys-Gly. Glutathione + L-Amino acid <=> Cys-Gly + (5-L-Glutamyl)-L-amino acid (R01262, EC 2.3.2.2). Catalysed by gamma-glutamyltranspeptidase / glutathione hydrolase: ywrD.
* RX + Glutathione => R-S-Glutathione. RX + Glutathione <=> Halide + R-S-Glutathione (R03522, EC 2.5.1.18). Catalysed by glutathione S-transferase: gst (NCTC13079_00220).
* R-S-Glutathione => R-S-Cysteinylglycine + L-Glutamate. R-S-Glutathione + H2O <=> R-S-Cysteinylglycine + L-Glutamate (R03916, EC 2.3.2.2). Catalysed by gamma-glutamyltranspeptidase / glutathione hydrolase: ywrD.
* R-S-Cysteinylglycine => S-Substituted L-cysteine + Glycine. R-S-Cysteinylglycine + H2O <=> S-Substituted L-cysteine + Glycine (R04951, EC 3.4.13.-). Catalysed by dipeptidase D: pepD.
